Organism: Actinoplanes regularis. Proteins placed by automatic annotation (unreviewed entries).

Member: glutamate--cysteine ligase (EC 6.3.2.2). Genes: egtA (SAMN06264365_11557, A0A239E8M3)
  L-cysteine + L-glutamate + ATP = gamma-L-glutamyl-L-cysteine + ADP + phosphate + H(+) [RHEA:13285]
Member: L-histidine N(alpha)-methyltransferase (EC 2.1.1.44). Genes: egtD (SAMN06264365_11554, A0A239E833)
  L-histidine + 3 S-adenosyl-L-methionine = hercynine + 3 S-adenosyl-L-homocysteine + 3 H(+) [RHEA:38471]
Member: gamma-glutamyl hercynylcysteine S-oxide synthase (EC 1.14.99.50). Genes: egtB (SAMN06264365_11556, A0A239E8Y2)
  gamma-L-glutamyl-L-cysteine + hercynine + O2 = gamma-L-glutamyl-hercynylcysteine S-oxide + H2O [RHEA:42672]
Member: gamma-glutamyl hercynylcysteine S-oxide hydrolase (EC 3.5.1.118). Genes: egtC (SAMN06264365_11555, A0A239EA87)
  gamma-L-glutamyl-hercynylcysteine S-oxide + H2O = S-(hercyn-2-yl)-L-cysteine S-oxide + L-glutamate [RHEA:42684]

Pathway: ergothioneine biosynthesis (amino-acid biosynthesis) in Actinoplanes regularis.
